Pathway: Inositol phosphate metabolism - Nocardioidaceae bacterium TYQ2
KEGG pathway nbt00562
Organism: Nocardioidaceae bacterium TYQ2 (Prokaryotes > Bacteria > Actinomycetota > unclassified Nocardioidaceae)
Genes are placed on KEGG's reference pathway by orthology. The organism may not use every step.
Class: Metabolism > Carbohydrate metabolism

Reactions:
- 1D-myo-Inositol 3-phosphate => myo-Inositol. 1D-myo-Inositol 3-phosphate + H2O <=> myo-Inositol + Orthophosphate (R01187, EC 3.1.3.25). Catalysed by myo-inositol-1(or 4)-monophosphatase: KLP28_15110.
- Inositol 1-phosphate => myo-Inositol. Inositol 1-phosphate + H2O <=> myo-Inositol + Orthophosphate (R01185, EC 3.1.3.25). Catalysed by myo-inositol-1(or 4)-monophosphatase: KLP28_15110.
- Glycerone phosphate => D-Glyceraldehyde 3-phosphate. D-Glyceraldehyde 3-phosphate <=> Glycerone phosphate (R01015, EC 5.3.1.1). Catalysed by triosephosphate isomerase (TIM): tpiA (KLP28_15735).
- myo-Inositol 4-phosphate => myo-Inositol. myo-Inositol 4-phosphate + H2O <=> myo-Inositol + Orthophosphate (R01186, EC 3.1.3.25). Catalysed by myo-inositol-1(or 4)-monophosphatase: KLP28_15110.
- D-Glucose 6-phosphate <=> 1D-myo-Inositol 3-phosphate (R07324, EC 5.5.1.4). Catalysed by myo-inositol-1-phosphate synthase: KLP28_06885.
